Pantothenate and CoA biosynthesis in Oscillibacter sp. CAG:241 & CIM:MAG 164 1 (metagenomic species pangenome msp_0352)
Subsystem of Gut microbiome atlas model msp_0352, a genome-scale metabolic model of Oscillibacter sp. CAG:241 & CIM:MAG 164 1 (metagenomic species pangenome msp_0352). It holds 10 reactions.
The model file names no subsystems; reactions are grouped by the subsystem or pathway that their identifiers have in BiGG, VMH, KEGG or MetaCyc, so a group may be only a fragment of its pathway.

reaction | equation | compartment | EC | gene rule | PMID
rxn00003: 2-Acetolactate pyruvate-lyase (carboxylating) | 2 Pyruvate + H+ => CO2 + ALCTT | cytosol | 2.2.1.6, 4.1.3.18 | - | -
rxn01790: (R)-Pantoate:NADP+ 2-oxidoreductase | NADPH + H+ + 2-Dehydropantoate => NADP + Pantoate | cytosol | 1.1.1.169 | - | -
rxn02128: ATP:pantothenate 4'-phosphotransferase | ATP + Pantetheine => ADP + Phosphopantetheine | cytosol | 2.7.1.33, 2.7.1.34 | - | -
rxn02175: ATP:pantetheine-4'-phosphate adenylyltransferase | ATP + Phosphopantetheine <=> PPi + Dephospho-CoA | cytosol | 2.7.7.3 | - | -
rxn00100: ATP:dephospho-CoA 3'-phosphotransferase | ATP + Dephospho-CoA => ADP + CoA | cytosol | 2.7.1.24 | - | -
rxn03047: ATP:pantothenate 4'-phosphotransferase | ATP + N-Pantothenoylcysteine <=> ADP + (R)-4'-Phosphopantothenoyl-L-cysteine | cytosol | 2.7.1.33 | - | -
rxn02341: N-[(R)-4'-Phosphopantothenoyl]-L-cysteine carboxy-lyase | H+ + (R)-4'-Phosphopantothenoyl-L-cysteine => CO2 + Phosphopantetheine | cytosol | 4.1.1.36 | - | -
rxn06023: CoA:apo-[acyl-carrier-protein] pantetheinephosphotransferase | CoA + apo-ACP => Adenosine 3-5-bisphosphate + ACP | cytosol | 2.7.8.7 | - | -
rxn12510: ATP:pantothenate 4'-phosphotransferase | ATP + PAN => ADP + 4-phosphopantothenate | cytosol | 2.7.1.33 | - | -
rxn09177: phosphopantothenate-cysteine ligase | CTP + L-Cysteine + 4-phosphopantothenate => PPi + CMP + (R)-4'-Phosphopantothenoyl-L-cysteine | cytosol | 6.3.2.5 | - | -